Photosynthesis > photophosphorylation > cytochrome b6/f complex > assembly > assembly factor (HCF164)
Quercus lobata, MapMan bin assignment (PLAZA 5.0)

Identifier: 1.1.2.9.5
Parent bin: Photosynthesis > photophosphorylation > cytochrome b6/f complex > assembly

Genes assigned to this bin (1):
- HCF164 (Thioredoxin superfamily protein)
